UDP-N-acetyl-alpha-D-glucosamine biosynthesis in Eggerthella lenta DSM 2243

Class: Nucleotide-sugar biosynthesis. Proteins placed by automatic annotation (unreviewed entries).

Sub-pathway: UDP-N-acetyl-alpha-D-glucosamine from N-acetyl-alpha-D-glucosamine 1-phosphate
Step 1 of 1: UDP-N-acetylglucosamine diphosphorylase (EC 2.7.7.23); glucosamine-1-phosphate N-acetyltransferase (EC 2.3.1.157). Genes: glmU (Elen_2772, C8WMZ6)
  N-acetyl-alpha-D-glucosamine 1-phosphate + UTP + H(+) = UDP-N-acetyl-alpha-D-glucosamine + diphosphate [RHEA:13509]
  alpha-D-glucosamine 1-phosphate + acetyl-CoA = N-acetyl-alpha-D-glucosamine 1-phosphate + CoA + H(+) [RHEA:13725]
